# Caprolactam degradation - Pseudomonas simiae PCL1751
KEGG pathway pfw00930
Organism: Pseudomonas simiae PCL1751 (Prokaryotes > Bacteria > other Gammaproteobacteria > Pseudomonas)
Projected from a reference pathway through KEGG orthologs, so not all of it need apply to this organism.
Class: Metabolism > Xenobiotics biodegradation and metabolism

## Reactions
  epsilon-Caprolactone => 6-Hydroxyhexanoic acid. epsilon-Caprolactone + H2O <=> 6-Hydroxyhexanoic acid (R03751, EC 3.1.1.17). Catalysed by gluconolactonase: PF1751_v1c28910.
  5-Carboxy-2-pentenoyl-CoA => (3S)-3-Hydroxyadipyl-CoA. 5-Carboxy-2-pentenoyl-CoA + H2O <=> (3S)-3-Hydroxyadipyl-CoA (R06942, EC 4.2.1.17). Catalysed by enoyl-CoA hydratase: PF1751_v1c26990; 3-hydroxyacyl-CoA dehydrogenase / enoyl-CoA hydratase / 3-hydroxybutyryl-CoA epimerase: PF1751_v1c41680; 3-hydroxyacyl-CoA dehydrogenase / enoyl-CoA hydratase / 3-hydroxybutyryl-CoA epimerase / enoyl-CoA isomerase: fadB (PF1751_v1c15390).
  (3S)-3-Hydroxyadipyl-CoA => 3-Oxoadipyl-CoA. (3S)-3-Hydroxyadipyl-CoA + NAD+ <=> 3-Oxoadipyl-CoA + NADH + H+ (R06941, EC 1.1.1.35). Catalysed by 3-hydroxyacyl-CoA dehydrogenase / enoyl-CoA hydratase / 3-hydroxybutyryl-CoA epimerase: PF1751_v1c41680; 3-hydroxyacyl-CoA dehydrogenase / enoyl-CoA hydratase / 3-hydroxybutyryl-CoA epimerase / enoyl-CoA isomerase: fadB.
  Cyclohexyl isocyanide => N-Cyclohexylformamide. N-Cyclohexylformamide <=> Cyclohexyl isocyanide + H2O (R05771, EC 4.2.1.103). Catalysed by cyclohexyl-isocyanide hydratase: inhA (PF1751_v1c19050).
  Cyclohexane => Cyclohexanol. Cyclohexane + Oxygen + NADH + H+ <=> Cyclohexanol + NAD+ + H2O (R06945, EC 1.14.15.3). Catalysed by alkane 1-monooxygenase: PF1751_v1c29650.
